# Autoimmune thyroid disease - Ornithorhynchus anatinus (platypus)
KEGG pathway oaa05320
Organism: Ornithorhynchus anatinus (platypus) (Eukaryotes > Animals > Mammals > Monotremata)
Derived from the reference map by orthology, which does not show that the pathway is active here.
Class: Human Diseases > Immune disease

Interactions and regulation (reference wiring, genes placed by orthology)
CD80/CD86 activates CD28.
ORAN-DRA group (ORAN-DRA, 100088053 [MHC2], 100088072 [MHC2], 103166389 [MHC2], 114807636 [MHC2], 114807666 [MHC2]) activates 100078139 [TRBV]/100681399 [TRBV].
FASLG activates FAS/100083180 [TNFRSF6].
100075931 [MHC1] group (100075931 [MHC1], 100076050 [MHC1], 100078249 [MHC1], 100078585 [MHC1], 100080932 [MHC1], 100085024 [MHC1], 100086501 [MHC1], 100086751 [MHC1], 100089934 [MHC1], 100091425 [MHC1], 100093242 [MHC1], 100093248 [MHC1], 100529072 [MHC1], 103166556 [MHC1], 103167834 [MHC1], 103169177 [MHC1], 114805429 [MHC1], 114818227 [MHC1]) activates 100078139 [TRBV]/100681399 [TRBV].
CD40LG activates CD40.
100078549 [IGH]/100091720 [IGH]/103166634 [IGH] activates TSHR.
CD86 activates CD28.
100078549 [IGH]/100091720 [IGH]/103166634 [IGH] inhibits TSHR.

Genes
TPO (100080616): thyroid peroxidase [K00431; EC 1.11.1.8]
100079691: granzyme B(G,H)-like isoform X1 [K01353; EC 3.4.21.79]
100082304: duodenase-1-like [K01353; EC 3.4.21.79]
GZMB (791103): granzyme B (granzyme 2, cytotoxic T-lymphocyte-associated serine esterase 1) [K01353; EC 3.4.21.79]
CD40 (114806068): tumor necrosis factor receptor superfamily member 5 [K03160]
CD40LG (100083615): CD40 ligand-like [K03161]
TSHR (100073918): thyrotropin receptor-like [K04249]
FASLG (100081646): tumor necrosis factor ligand superfamily member 6-like [K04389]
100083180: tumor necrosis factor receptor superfamily member 6-like [K04390]
FAS (103165091): tumor necrosis factor receptor superfamily member 6 isoform X1 [K04390]
TSHB (100074530): uncharacterized LOC100074530 [K05251]
CD80 (103166650): T-lymphocyte activation antigen CD80 [K05412]
CD86 (100086970): T-lymphocyte activation antigen CD86-like [K05413]
IFNK (100075136): type I interferon 2 [K05414]
IFN1 (100075287): type I interferon 1 [K05414]
IFN3 (100075323): type I interferon 3 [K05414]
114807941: interferon alpha [K05414]
114807967: interferon alpha [K05414]
IL5 (103165905): interleukin-5 [K05428]
IL10 (100077352): uncharacterized LOC100077352 [K05443]
CD28 (100082570): T-cell-specific surface glycoprotein CD28-like [K06470]
CTLA4 (100084430): cytotoxic T-lymphocyte protein 4-like [K06538]
100075931: RLA class I histocompatibility antigen [K06751]
100076050: DLA class I histocompatibility antigen [K06751]
100078249: HLA class I histocompatibility antigen [K06751]
100078585: MHC class I-2 antigen [K06751]
100080932: RLA class I histocompatibility antigen [K06751]
100085024: RT1 class I histocompatibility antigen [K06751]
100086501: zinc-alpha-2-glycoprotein-like [K06751]
100086751: RT1 class I histocompatibility antigen [K06751]
100089934: H-2 class I histocompatibility antigen, Q10 alpha chain-like [K06751]
100091425: h-2 class I histocompatibility antigen [K06751]
100093242: class I histocompatibility antigen, Non-RT1.A alpha-1 chain-like isoform X1 [K06751]
100093248: RLA class I histocompatibility antigen [K06751]
100529072: MHC class I-1 antigen precursor [K06751]
103166556: zinc-alpha-2-glycoprotein-like [K06751]
103167834: major histocompatibility complex class I-related gene protein-like [K06751]
103169177: zinc-alpha-2-glycoprotein-like [K06751]
114805429: zinc-alpha-2-glycoprotein-like isoform X1 [K06751]
114818227: class I histocompatibility antigen, F10 alpha chain-like [K06751]
ORAN-DRA (100079322): MHC class II DR alpha [K06752]
100088053: HLA class II histocompatibility antigen, DR beta 5 chain [K06752]
100088072: h-2 class II histocompatibility antigen [K06752]
103166389: RLA class II histocompatibility antigen, DP alpha-1 chain-like isoform X1 [K06752]
114807636: class II histocompatibility antigen, M beta 1 chain [K06752]
114807666: HLA class II histocompatibility antigen, DM alpha chain [K06752]
100078549: uncharacterized LOC100078549 [K06856]
100091720: ig heavy chain V-III region VH26-like [K06856]
103166634: immunoglobulin heavy chain [K06856]
100079767: perforin 1 [K07818]
PRF1 (100087210): perforin-1-like [K07818]
100087644: perforin 1 [K07818]
100087695: perforin 1 [K07818]
CGA (100082555): glycoprotein hormones alpha chain-like [K08522]
100078139: T-cell receptor beta chain T17T-22-like [K10785]
100681399: T-cell receptor beta chain T17T-22-like [K10785]
TG (100081398): thyroglobulin [K10809]
